XMP biosynthesis via de novo pathway in Flavobacterium crocinum

Class: Purine metabolism. Proteins placed by automatic annotation (unreviewed entries).

Sub-pathway: XMP from IMP
Step 1 of 1: IMP dehydrogenase (EC 1.1.1.205). Genes: guaB (HYN56_12250, A0A2S1YLJ9)
  IMP + NAD(+) + H2O = XMP + NADH + H(+) [RHEA:11708]
